Organism: Magnolia biondii
Source: MapMan bin assignment (PLAZA 5.0)

Genes assigned to this bin (3):
- MBI11_g37068_MAGBIO
- MBI02_g00644_MAGBIO
- MBI02_g36452_MAGBIO

MapMan bin: Cellular respiration > oxidative phosphorylation > NADH dehydrogenase complex > non-core modules > beta subcomplex > component NDUFB8
Identifier: 2.4.1.4.2.6
Parent bin: Cellular respiration > oxidative phosphorylation > NADH dehydrogenase complex > non-core modules > beta subcomplex
